Methylglyoxal degradation in Camelus ferus

Class: Secondary metabolite metabolism. Proteins placed by automatic annotation (unreviewed entries).

Sub-pathway: (R)-lactate from methylglyoxal
Step 1 of 2: lactoylglutathione lyase (EC 4.4.1.5). Genes: GLO1 (A0A8B8RLS2)
  (R)-S-lactoylglutathione = methylglyoxal + glutathione [RHEA:19069]
